# Nucleotide metabolism > purines > extracellular ATP > ATP exporter (ANT1)

Organism: Lolium perenne
Source: MapMan bin assignment (PLAZA 5.0)

Genes assigned to this bin (1):
- V3.Lp_chr1_0G15576

Identifier: 6.1.6.1
Parent bin: Nucleotide metabolism > purines > extracellular ATP
